Lysine biosynthesis in Mesotoga prima MesG1.Ag.4.2

Genome GCF_000147715.2 (Thermotogota); 10 of 12 orthologous groups present.

- MetL1, Aspartate kinase (COG0527; EC 2.7.2.4): THEBA_RS00895 (WP_014730065.1, 718 aa), THEBA_RS00935 (WP_014730070.1, 718 aa), THEBA_RS05635 (WP_014730808.1, 399 aa)
- Asd, Aspartate-semialdehyde dehydrogenase (COG0136; EC 1.2.1.11): THEBA_RS05610 (WP_014730803.1, 321 aa)
- DapA, 4-hydroxy-tetrahydrodipicolinate synthase (COG0329; EC 4.3.3.7): THEBA_RS05620 (WP_014730805.1, 293 aa), THEBA_RS11750 (WP_006490028.1, 305 aa)
- DapB, 4-hydroxy-tetrahydrodipicolinate reductase (COG0289; EC 1.17.1.8): THEBA_RS05625 (WP_014730806.1, 215 aa)
- DapD, Tetrahydrodipicolinate N-succinyltransferase (COG2171; EC 2.3.1.117): THEBA_RS05630 (WP_014730807.1, 235 aa)
- AbgB, N-acetyldiaminopimelate deacetylase (COG1473; EC 3.5.1.47): THEBA_RS05530 (WP_014730789.1, 393 aa), THEBA_RS06905 (WP_014730999.1, 353 aa)
- DapF, Diaminopimelate epimerase (COG0253; EC 5.1.1.7): THEBA_RS05615 (WP_014730804.1, 238 aa)
- LysA, Diaminopimelate decarboxylase (COG0019; EC 4.1.1.20): THEBA_RS02095 (WP_006491983.1, 387 aa), THEBA_RS05645 (WP_014730810.1, 375 aa)
- ARO8, 2-aminoadipate aminotransferase (COG1167; EC 2.6.1.39): THEBA_RS04445 (WP_014730621.1, 503 aa), THEBA_RS06945 (WP_014731007.1, 409 aa), THEBA_RS13260 (WP_006487255.1, 499 aa)
- LysX, LysW-2-aminoadipate ligase (COG0189; EC 6.3.2.43): THEBA_RS05965 (WP_014730862.1, 383 aa)
Not found in this genome: Lys2b (COG3320), Saccharopine reductase (COG1748)
